FMN biosynthesis in Dissoconium aciculare CBS 342.82

Class: Cofactor biosynthesis. Proteins placed by automatic annotation (unreviewed entries).

Sub-pathway: FMN from riboflavin (ATP route)
Step 1 of 1: riboflavin kinase (EC 2.7.1.26). Genes: K489DRAFT_379579 (A0A6J3M6R8)
  riboflavin + ATP = FMN + ADP + H(+) [RHEA:14357]
